Pathway: Tyrosine metabolism - Janibacter cremeus
KEGG pathway jcr00350
Organism: Janibacter cremeus (Prokaryotes > Bacteria > Actinomycetota > Janibacter)
The steps and any description are KEGG's general ones. This genome's genes are matched to them by orthology.
Only part of this genome's gene assignments is listed here.
Class: Metabolism > Amino acid metabolism

Tyrosine degradation, tyrosine => homogentisate (module M00044, partly present)
(1) L-Tyrosine <=> 3-(4-Hydroxyphenyl)pyruvate. L-Tyrosine + 2-Oxoglutarate <=> 3-(4-Hydroxyphenyl)pyruvate + L-Glutamate (R00734, EC 2.6.1.9). Catalysed by histidinol-phosphate aminotransferase: O9K63_05850, hisC (O9K63_10150).
(2) 3-(4-Hydroxyphenyl)pyruvate => Homogentisate. 3-(4-Hydroxyphenyl)pyruvate + Oxygen <=> Homogentisate + CO2 (R02521, EC 1.13.11.27). Catalysed by 4-hydroxyphenylpyruvate dioxygenase: hppD (O9K63_07360).
(3) Homogentisate => 4-Maleylacetoacetate. Homogentisate + Oxygen <=> 4-Maleylacetoacetate (R02519, EC 1.13.11.5). Catalysed by homogentisate 1,2-dioxygenase: O9K63_02725.
(4) 4-Maleylacetoacetate => 4-Fumarylacetoacetate. Reaction R03181.
(5) 4-Fumarylacetoacetate => Acetoacetate + Fumarate. Acetoacetate + Fumarate <=> 4-Fumarylacetoacetate + H2O (R01364, EC 3.7.1.2). Catalysed by fumarylacetoacetase: fahA (O9K63_02715).

Further reactions
- 2,4-Dihydroxyhept-2-enedioate => Succinate semialdehyde. Succinate semialdehyde + Pyruvate <=> 2,4-Dihydroxyhept-2-enedioate (R01647, EC 4.1.2.52). Catalysed by 4-hydroxy-2-oxoheptanedioate aldolase: O9K63_11175.
- Succinate semialdehyde => Succinate. Succinate semialdehyde + NAD+ + H2O <=> Succinate + NADH + H+ (R00713, EC 1.2.1.16). Catalysed by succinate-semialdehyde dehydrogenase / glutarate-semialdehyde dehydrogenase: O9K63_01595, O9K63_04215, O9K63_08210, O9K63_11290.
- Succinate semialdehyde => Succinate. Succinate semialdehyde + NADP+ + H2O <=> Succinate + NADPH + H+ (R00714, EC 1.2.1.16, 1.2.1.79). Catalysed by succinate-semialdehyde dehydrogenase / glutarate-semialdehyde dehydrogenase: O9K63_01595, O9K63_04215, O9K63_08210, O9K63_11290.
- 3,4-Dihydroxyphenylethyleneglycol <=> 3,4-Dihydroxymandelaldehyde. 3,4-Dihydroxyphenylethyleneglycol + NAD+ <=> 3,4-Dihydroxymandelaldehyde + NADH + H+ (R04880, EC 1.1.1.1). Catalysed by alcohol dehydrogenase, propanol-preferring: O9K63_13145.
